A KEGG organism pathway
Organism: Haloarcula taiwanensis (Prokaryotes > Archaea > Methanobacteriota > Haloarcula)
The steps and any description are KEGG's general ones. This genome's genes are matched to them by orthology.

[Reactions]
  L-Asparaginyl-tRNA(Asn) => L-Aspartyl-tRNA(Asn). L-Asparaginyl-tRNA(Asn) + L-Glutamate + Orthophosphate + ADP <=> L-Aspartyl-tRNA(Asn) + L-Glutamine + ATP + H2O (R04212, EC 6.3.5.6). Catalysed by aspartyl-tRNA(Asn)/glutamyl-tRNA(Gln) amidotransferase subunit A: BVU17_09410; aspartyl-tRNA(Asn)/glutamyl-tRNA(Gln) amidotransferase subunit B: BVU17_10640; aspartyl-tRNA(Asn)/glutamyl-tRNA(Gln) amidotransferase subunit C: BVU17_09415.
  Glutaminyl-tRNA => L-Glutamyl-tRNA(Gln). Glutaminyl-tRNA + L-Glutamate + Orthophosphate + ADP <=> L-Glutamyl-tRNA(Gln) + L-Glutamine + ATP + H2O (R03905, EC 6.3.5.7). Catalysed by aspartyl-tRNA(Asn)/glutamyl-tRNA(Gln) amidotransferase subunit A: BVU17_09410; aspartyl-tRNA(Asn)/glutamyl-tRNA(Gln) amidotransferase subunit B: BVU17_10640; aspartyl-tRNA(Asn)/glutamyl-tRNA(Gln) amidotransferase subunit C: BVU17_09415.
  L-Glutamate => L-Glutamyl-tRNA(Glu). tRNA(Glu) + L-Glutamate + ATP <=> L-Glutamyl-tRNA(Glu) + Diphosphate + AMP (R05578, EC 6.1.1.17). Catalysed by glutamyl-tRNA synthetase: BVU17_04130.

[Other genes on the map]
  BVU17_01140: tRNA-Ala [K14218]
  BVU17_09755: tRNA-Ala [K14218]
  BVU17_13805: tRNA-Ala [K14218]
  BVU17_00115: tRNA-Arg [K14219]
  BVU17_05455: tRNA-Arg [K14219]
  BVU17_09330: tRNA-Arg [K14219]
  BVU17_12880: tRNA-Arg [K14219]
  BVU17_13425: tRNA-Arg [K14219]
  BVU17_13385: tRNA-Asn [K14220]
  BVU17_13930: tRNA-Asp [K14221]
  BVU17_13935: tRNA-Asp [K14221]
  BVU17_01160: tRNA-Cys [K14222]
  BVU17_11440: tRNA-Gln [K14223]
  BVU17_14935: tRNA-Gln [K14223]
  BVU17_07105: tRNA-Glu [K14224]
  BVU17_08160: tRNA-Glu [K14224]
  BVU17_05375: tRNA-Gly [K14225]
  BVU17_10500: tRNA-Gly [K14225]
  BVU17_14180: tRNA-Gly [K14225]
  BVU17_00175: tRNA-His [K14226]
  BVU17_02735: tRNA-Ile [K14227]
  BVU17_02630: tRNA-Leu [K14228]
  BVU17_04045: tRNA-Leu [K14228]
  BVU17_07330: tRNA-Leu [K14228]
  BVU17_07340: tRNA-Leu [K14228]
  BVU17_07975: tRNA-Leu [K14228]
  BVU17_01235: tRNA-Lys [K14229]
  BVU17_06785: tRNA-Lys [K14229]
  BVU17_03620: tRNA-Met [K14230]
  BVU17_10575: tRNA-Met [K14230]
  BVU17_13380: tRNA-Met [K14230]
  BVU17_13500: tRNA-Phe [K14231]
  BVU17_00220: tRNA-Pro [K14232]
  BVU17_02310: tRNA-Pro [K14232]
  BVU17_06225: tRNA-Pro [K14232]
  BVU17_04020: tRNA-Ser [K14233]
  BVU17_04270: tRNA-Ser [K14233]
  BVU17_10890: tRNA-Ser [K14233]
  BVU17_14270: tRNA-Ser [K14233]
  BVU17_04235: tRNA-Thr [K14234]
  BVU17_09640: tRNA-Thr [K14234]
  BVU17_14155: tRNA-Thr [K14234]
  BVU17_06815: tRNA-Trp [K14235]
  BVU17_12135: tRNA-Tyr [K14236]
  BVU17_09955: tRNA-Val [K14237]
  BVU17_10210: tRNA-Val [K14237]
  BVU17_13495: tRNA-Val [K14237]

[Compounds on the reference map, across all species]
L-Glutamate; Glycine; L-Alanine; L-Lysine; L-Aspartate; L-Arginine; L-Glutamine; L-Serine; L-Methionine; L-Tryptophan; L-Phenylalanine; L-Tyrosine; L-Cysteine; Tetrahydrofolate; L-Leucine; L-Histidine; L-Proline; L-Asparagine; L-Valine; L-Threonine; 10-Formyltetrahydrofolate; L-Isoleucine; L-Alanyl-tRNA; O-Phospho-L-serine; L-Lysyl-tRNA; L-Leucyl-tRNA; L-Arginyl-tRNA(Arg); Glutaminyl-tRNA; Glycyl-tRNA(Gly); L-Methionyl-tRNA; L-Seryl-tRNA(Ser); L-Valyl-tRNA(Val); L-Prolyl-tRNA(Pro); L-Tyrosyl-tRNA(Tyr); L-Aspartyl-tRNA(Asp); L-Glutamyl-tRNA(Glu); L-Histidyl-tRNA(His); L-Threonyl-tRNA(Thr); L-Cysteinyl-tRNA(Cys); L-Isoleucyl-tRNA(Ile); N-Formylmethionyl-tRNA; L-Asparaginyl-tRNA(Asn); L-Phenylalanyl-tRNA(Phe); L-Tryptophanyl-tRNA(Trp); L-Glutamyl-tRNA(Gln); L-Aspartyl-tRNA(Asn); L-Seryl-tRNA(Sec); L-Selenocysteinyl-tRNA(Sec); L-Pyrrolysine; O-Phosphoseryl-tRNA(Sec); O-Phosphoseryl-tRNA(Cys); L-Pyrrolysyl-tRNA(Pyl)

Name of this pathway: Aminoacyl-tRNA biosynthesis - Haloarcula taiwanensis
KEGG pathway hta00970
Class: Genetic Information Processing > Translation

[Related pathways]
  Alanine, aspartate and glutamate metabolism; Glycine, serine and threonine metabolism; Cysteine and methionine metabolism; Valine, leucine and isoleucine biosynthesis; Lysine biosynthesis; Arginine and proline metabolism; Histidine metabolism; Tryptophan metabolism; Phenylalanine, tyrosine and tryptophan biosynthesis
